AGORA2 Streptococcus oralis subsp tigurinus UC5873 TZ95: Terpenoid backbone biosynthesis
Organism: Streptococcus oralis subsp tigurinus UC5873 TZ95
4 reactions and 1 gene.

reaction | equation | compartment | EC | gene rule | PMID
Hexaprenyl-pyrophosphate-synthase | Farnesyl diphosphate + 3 Isopentenyl diphosphate => all-trans-Hexaprenyl diphosphate + 3 Diphosphate | cytosol | 2.5.1.83 | - | -
trans-hexaprenyltranstransferase | all-trans-Hexaprenyl diphosphate + Isopentenyl diphosphate => all-trans-Heptaprenyl diphosphate + Diphosphate | cytosol | 2.5.1.30 | - | -
all-trans-Heptaprenyltransferase | all-trans-Heptaprenyl diphosphate + Isopentenyl diphosphate => all-trans-Octaprenyl diphosphate + Diphosphate | cytosol | 2.5.1.90 | - | -
2-C-methyl-D-erythritol 4-phosphate cytidylyltransferase | 2-C-methyl-D-erythritol 4-phosphate + CTP + H+ => 4-(cytidine 5-diphospho)-2-C-methyl-D-erythritol + Diphosphate | cytosol | 2.7.7.60 | TZ95_RS04040 | -